Organism: Homo sapiens
Category: Metabolic

Description
6-Hydroxydec-2-enedioylcarnitine is an acylcarnitine. The general role of acylcarnitines is to transport acyl-groups, organic acids and fatty acids, from the cytoplasm into the mitochondria so that they can be broken down to produce energy. As part of this process, 6-hydroxydec-2-enedioic acid is first transported into the cell via the long-chain fatty acid transport protein 1 (FATP1). Once inside the cell it undergoes a reaction to form an acyl-CoA derivative called 6-hydroxydec-2-enedioyl-CoA. This reaction is facilitated by the long-chain fatty-acid CoA ligase 1 protein, which adds a CoA moiety to appropriate acyl groups. Many acyl-CoA groups will then further react with other zwitterionic compounds such as carnitine (to form acylcarnitines) and amino acids (to form acyl amides). The carnitine needed to form acylcarnitines inside the cell is transported into the cell by the organic cation/carnitine transporter 2. In forming an acylcarnitine derivative, 6-hydroxydec-2-enedioyl-CoA reacts with L-carnitine to form 6-hydroxydec-2-enedioylcarnitine. This reaction is catalyzed by carnitine O-palmitoyltransferase. This enzyme resides in the mitochondrial outer membrane. While this reaction takes place, the 6-hydroxydec-2-enedioylcarnitine is moved into the mitochondrial intermembrane space. Following the reaction, the newly synthesized acylcarnitine is transported into the mitochondrial matrix by a mitochondrial carnitine/acylcarnitine carrier protein found in the mitochondrial inner membrane. Once in the matrix, 6-hydroxydec-2-enedioylcarnitine can react with the carnitine O-palmitoyltransferase 2 enzyme found in the mitochondrial inner membrane to once again form 6-hydroxydec-2-enedioyl-CoA and L-carnitine. 6-Hydroxydec-2-enedioyl-CoA then enters into the mitochondrial beta-oxidation pathway to form aceytl-CoA. Acetyl-CoA can go on to enter the TCA cycle, or it can react with L-carnitine to form L-acetylcarnitine in a reaction catalyzed by Carnitine O-acetyltransferase. This reaction can occur in both directions, and L-acetylcarnitine and CoA can react to form acetyl-CoA and L-carnitine in certain circumstances. Finally, acetyl-CoA in the cytosol can be catalyzed by acetyl-CoA carboxylase 1 to form malonyl-CoA, which inhibits the action of carnitine O-palmitoyltransferase 1, thereby preventing 6-hydroxydec-2-enedioylcarnitine from forming and thereby preventing it from being transported into the mitochondria.

Proteins
Carnitine O-palmitoyltransferase 1, liver isoform (CPT1A, P50416); Long-chain fatty acid transport protein 1 (SLC27A1, Q6PCB7); Mitochondrial carnitine/acylcarnitine carrier protein (SLC25A20, O43772); Long-chain-fatty-acid--CoA ligase 1 (ACSL1, P33121); Acetyl-CoA carboxylase 1 (ACACA, Q13085); Malonyl-CoA decarboxylase, mitochondrial (MLYCD, O95822); Carnitine O-palmitoyltransferase 2, mitochondrial (CPT2, P23786); Carnitine O-acetyltransferase (CRAT, P43155); Transporter

Genes in the diagram
SLC22A5

Compounds and other labels in the diagram
Acetyl-CoA; Adenosine monophosphate; Adenosine triphosphate; Biotin; Carbon dioxide; Coenzyme A; Fatty Acids; L-Acetylcarnitine; L-Carnitine; Magnesium; Malonyl-CoA; Manganese; Pyrophosphate

Reactions among these elements
1. Malonyl-CoA => Acetyl-CoA + Carbon dioxide; catalysed by Malonyl-CoA decarboxylase, mitochondrial (MLYCD)
2. Acetyl-CoA + L-Carnitine <=> L-Acetylcarnitine + Coenzyme A; catalysed by Carnitine O-acetyltransferase (CRAT)
3. L-Acetylcarnitine + L-Carnitine => Acetyl-CoA + Coenzyme A; catalysed by Carnitine O-acetyltransferase (CRAT)
4. Acetyl-CoA => Malonyl-CoA; catalysed by Acetyl-CoA carboxylase 1 (ACACA)

Pathway: Acylcarnitine 6-Hydroxydec-2-enedioylcarnitine (PW125337)